A KEGG organism pathway
Organism: Nanorana parkeri (Xizang Plateau frog) (Eukaryotes > Animals > Amphibians > Anura)
Projected from a reference pathway through KEGG orthologs, so not all of it need apply to this organism.

Reaction sequence 1:
1. Acyl-CoA + Acetyl-CoA => 3-Oxoacyl-CoA. Acyl-CoA + Acetyl-CoA <=> CoA + 3-Oxoacyl-CoA (R00391, EC 2.3.1.16). Catalysed by acetyl-CoA acyltransferase 2: ACAA2 (108790694); acetyl-CoA acyltransferase: HADHB (108802535).
2. 3-Oxoacyl-CoA <=> (3S)-3-Hydroxyacyl-CoA. (3S)-3-Hydroxyacyl-CoA + NAD+ <=> 3-Oxoacyl-CoA + NADH + H+ (R01778, EC 1.1.1.211, 1.1.1.35). Catalysed by 3-hydroxyacyl-CoA dehydrogenase: HADH (108785417); enoyl-CoA hydratase / long-chain 3-hydroxyacyl-CoA dehydrogenase: HADHA (108803249).
3. (3S)-3-Hydroxyacyl-CoA <=> trans-2,3-Dehydroacyl-CoA. (3S)-3-Hydroxyacyl-CoA <=> trans-2,3-Dehydroacyl-CoA + H2O (R02685, EC 4.2.1.17). Catalysed by enoyl-CoA hydratase: ECHS1 (108793157); enoyl-CoA hydratase / long-chain 3-hydroxyacyl-CoA dehydrogenase: HADHA.
4. trans-2,3-Dehydroacyl-CoA => Acyl-CoA. Acyl-CoA + NADP+ <=> trans-2,3-Dehydroacyl-CoA + NADPH + H+ (R07162, EC 1.3.1.38). Catalysed by mitochondrial enoyl-[acyl-carrier protein] reductase / trans-2-enoyl-CoA reductase: 108786893, MECR (108792955).
5. From the substrate of step 1: Butanoyl-CoA + Acetyl-CoA => 3-Oxohexanoyl-CoA. Acetyl-CoA + Butanoyl-CoA <=> CoA + 3-Oxohexanoyl-CoA (R01177, EC 2.3.1.16). Catalysed by acetyl-CoA acyltransferase 2: ACAA2; acetyl-CoA acyltransferase: HADHB.
6. 3-Oxohexanoyl-CoA <=> (S)-Hydroxyhexanoyl-CoA. (S)-Hydroxyhexanoyl-CoA + NAD+ <=> 3-Oxohexanoyl-CoA + NADH + H+ (R04748, EC 1.1.1.211, 1.1.1.35). Catalysed by 3-hydroxyacyl-CoA dehydrogenase: HADH; enoyl-CoA hydratase / long-chain 3-hydroxyacyl-CoA dehydrogenase: HADHA.
7. (S)-Hydroxyhexanoyl-CoA <=> trans-Hex-2-enoyl-CoA. (S)-Hydroxyhexanoyl-CoA <=> trans-Hex-2-enoyl-CoA + H2O (R04749, EC 4.2.1.17). Catalysed by enoyl-CoA hydratase: ECHS1; enoyl-CoA hydratase / long-chain 3-hydroxyacyl-CoA dehydrogenase: HADHA.
8. trans-Hex-2-enoyl-CoA => Hexanoyl-CoA. trans-Hex-2-enoyl-CoA + NADPH + H+ <=> Hexanoyl-CoA + NADP+ (R06985, EC 1.3.1.38). Catalysed by mitochondrial enoyl-[acyl-carrier protein] reductase / trans-2-enoyl-CoA reductase: 108786893, MECR.
9. Hexanoyl-CoA + Acetyl-CoA => 3-Oxooctanoyl-CoA. Hexanoyl-CoA + Acetyl-CoA <=> CoA + 3-Oxooctanoyl-CoA (R04747, EC 2.3.1.16). Catalysed by acetyl-CoA acyltransferase 2: ACAA2; acetyl-CoA acyltransferase: HADHB.
10. 3-Oxooctanoyl-CoA <=> (S)-3-Hydroxyoctanoyl-CoA. (S)-3-Hydroxyoctanoyl-CoA + NAD+ <=> 3-Oxooctanoyl-CoA + NADH + H+ (R04745, EC 1.1.1.211, 1.1.1.35). Catalysed by 3-hydroxyacyl-CoA dehydrogenase: HADH; enoyl-CoA hydratase / long-chain 3-hydroxyacyl-CoA dehydrogenase: HADHA.
11. (S)-3-Hydroxyoctanoyl-CoA <=> trans-Oct-2-enoyl-CoA. (S)-3-Hydroxyoctanoyl-CoA <=> trans-Oct-2-enoyl-CoA + H2O (R04746, EC 4.2.1.17). Catalysed by enoyl-CoA hydratase: ECHS1; enoyl-CoA hydratase / long-chain 3-hydroxyacyl-CoA dehydrogenase: HADHA.
12. trans-Oct-2-enoyl-CoA => Octanoyl-CoA. Octanoyl-CoA + NADP+ <=> trans-Oct-2-enoyl-CoA + NADPH + H+ (R03776, EC 1.3.1.38). Catalysed by mitochondrial enoyl-[acyl-carrier protein] reductase / trans-2-enoyl-CoA reductase: 108786893, MECR.
13. Octanoyl-CoA + Acetyl-CoA => 3-Oxodecanoyl-CoA. Octanoyl-CoA + Acetyl-CoA <=> CoA + 3-Oxodecanoyl-CoA (R03778, EC 2.3.1.16). Catalysed by acetyl-CoA acyltransferase 2: ACAA2; acetyl-CoA acyltransferase: HADHB.
14. 3-Oxodecanoyl-CoA <=> (S)-Hydroxydecanoyl-CoA. (S)-Hydroxydecanoyl-CoA + NAD+ <=> 3-Oxodecanoyl-CoA + NADH + H+ (R04743, EC 1.1.1.211, 1.1.1.35). Catalysed by 3-hydroxyacyl-CoA dehydrogenase: HADH; enoyl-CoA hydratase / long-chain 3-hydroxyacyl-CoA dehydrogenase: HADHA.
15. (S)-Hydroxydecanoyl-CoA <=> trans-Dec-2-enoyl-CoA. (S)-Hydroxydecanoyl-CoA <=> trans-Dec-2-enoyl-CoA + H2O (R04744, EC 4.2.1.17). Catalysed by enoyl-CoA hydratase: ECHS1; enoyl-CoA hydratase / long-chain 3-hydroxyacyl-CoA dehydrogenase: HADHA.
16. trans-Dec-2-enoyl-CoA => Decanoyl-CoA. Decanoyl-CoA + NADP+ <=> trans-Dec-2-enoyl-CoA + NADPH + H+ (R04753, EC 1.3.1.38). Catalysed by mitochondrial enoyl-[acyl-carrier protein] reductase / trans-2-enoyl-CoA reductase: 108786893, MECR.
17. Decanoyl-CoA + Acetyl-CoA => 3-Oxododecanoyl-CoA. Decanoyl-CoA + Acetyl-CoA <=> CoA + 3-Oxododecanoyl-CoA (R04742, EC 2.3.1.16). Catalysed by acetyl-CoA acyltransferase 2: ACAA2; acetyl-CoA acyltransferase: HADHB.
18. 3-Oxododecanoyl-CoA <=> (S)-3-Hydroxydodecanoyl-CoA. (S)-3-Hydroxydodecanoyl-CoA + NAD+ <=> 3-Oxododecanoyl-CoA + NADH + H+ (R04741, EC 1.1.1.211, 1.1.1.35). Catalysed by 3-hydroxyacyl-CoA dehydrogenase: HADH; enoyl-CoA hydratase / long-chain 3-hydroxyacyl-CoA dehydrogenase: HADHA.
19. (S)-3-Hydroxydodecanoyl-CoA <=> 2-trans-Dodecenoyl-CoA. (S)-3-Hydroxydodecanoyl-CoA <=> 2-trans-Dodecenoyl-CoA + H2O (R04170, EC 4.2.1.17). Catalysed by enoyl-CoA hydratase: ECHS1; enoyl-CoA hydratase / long-chain 3-hydroxyacyl-CoA dehydrogenase: HADHA.
20. 2-trans-Dodecenoyl-CoA => Lauroyl-CoA. Lauroyl-CoA + NADP+ <=> 2-trans-Dodecenoyl-CoA + NADPH + H+ (R03856, EC 1.3.1.38). Catalysed by mitochondrial enoyl-[acyl-carrier protein] reductase / trans-2-enoyl-CoA reductase: 108786893, MECR.
21. Lauroyl-CoA + Acetyl-CoA => 3-Oxotetradecanoyl-CoA. Lauroyl-CoA + Acetyl-CoA <=> CoA + 3-Oxotetradecanoyl-CoA (R03858, EC 2.3.1.16). Catalysed by acetyl-CoA acyltransferase 2: ACAA2; acetyl-CoA acyltransferase: HADHB.
22. 3-Oxotetradecanoyl-CoA <=> (S)-3-Hydroxytetradecanoyl-CoA. (S)-3-Hydroxytetradecanoyl-CoA + NAD+ <=> 3-Oxotetradecanoyl-CoA + NADH (R04739, EC 1.1.1.211, 1.1.1.35). Catalysed by 3-hydroxyacyl-CoA dehydrogenase: HADH; enoyl-CoA hydratase / long-chain 3-hydroxyacyl-CoA dehydrogenase: HADHA.
23. (S)-3-Hydroxytetradecanoyl-CoA <=> trans-Tetradec-2-enoyl-CoA. (S)-3-Hydroxytetradecanoyl-CoA <=> trans-Tetradec-2-enoyl-CoA + H2O (R04740, EC 4.2.1.17). Catalysed by enoyl-CoA hydratase: ECHS1; enoyl-CoA hydratase / long-chain 3-hydroxyacyl-CoA dehydrogenase: HADHA.
24. trans-Tetradec-2-enoyl-CoA => Tetradecanoyl-CoA. Tetradecanoyl-CoA + NADP+ <=> trans-Tetradec-2-enoyl-CoA + NADPH + H+ (R03989, EC 1.3.1.38). Catalysed by mitochondrial enoyl-[acyl-carrier protein] reductase / trans-2-enoyl-CoA reductase: 108786893, MECR.
25. Tetradecanoyl-CoA + Acetyl-CoA => 3-Oxopalmitoyl-CoA. Tetradecanoyl-CoA + Acetyl-CoA <=> CoA + 3-Oxopalmitoyl-CoA (R03991, EC 2.3.1.16). Catalysed by acetyl-CoA acyltransferase 2: ACAA2; acetyl-CoA acyltransferase: HADHB.
26. 3-Oxopalmitoyl-CoA <=> (S)-3-Hydroxyhexadecanoyl-CoA. (S)-3-Hydroxyhexadecanoyl-CoA + NAD+ <=> 3-Oxopalmitoyl-CoA + NADH + H+ (R04737, EC 1.1.1.211, 1.1.1.35). Catalysed by 3-hydroxyacyl-CoA dehydrogenase: HADH; enoyl-CoA hydratase / long-chain 3-hydroxyacyl-CoA dehydrogenase: HADHA.
27. (S)-3-Hydroxyhexadecanoyl-CoA <=> trans-Hexadec-2-enoyl-CoA. (S)-3-Hydroxyhexadecanoyl-CoA <=> trans-Hexadec-2-enoyl-CoA + H2O (R04738, EC 4.2.1.17). Catalysed by enoyl-CoA hydratase: ECHS1; enoyl-CoA hydratase / long-chain 3-hydroxyacyl-CoA dehydrogenase: HADHA.
28. trans-Hexadec-2-enoyl-CoA => Palmitoyl-CoA. Palmitoyl-CoA + NADP+ <=> trans-Hexadec-2-enoyl-CoA + NADPH + H+ (R01278, EC 1.3.1.38). Catalysed by mitochondrial enoyl-[acyl-carrier protein] reductase / trans-2-enoyl-CoA reductase: 108786893, MECR.

Further reactions:
- Palmitoyl-CoA => Hexadecanoic acid. Palmitoyl-CoA + H2O <=> CoA + Hexadecanoic acid (R01274, EC 3.1.2.2, 3.1.2.22). Catalysed by acyl-coenzyme A thioesterase 1/2/4: 108792000; palmitoyl-protein thioesterase: PPT2 (108786546), PPT1 (108793538); acyl-coenzyme A thioesterase 7: ACOT7 (108804694).
- Malonyl-CoA + Very-long-chain acyl-CoA => Very-long-chain 3-oxoacyl-CoA. Very-long-chain acyl-CoA + Malonyl-CoA <=> Very-long-chain 3-oxoacyl-CoA + CO2 + CoA (R10825, EC 2.3.1.199). Catalysed by elongation of very long chain fatty acids protein 6: 108785501, ELOVL6 (108798148); elongation of very long chain fatty acids protein 2: ELOVL2 (108788457); elongation of very long chain fatty acids protein 5: ELOVL5 (108788957); elongation of very long chain fatty acids protein 1: ELOVL1 (108791172); elongation of very long chain fatty acids protein 4: ELOVL4 (108798588), 108799010; elongation of very long chain fatty acids protein 7: ELOVL7 (108788207).
- Very-long-chain 3-oxoacyl-CoA => Very-long-chain (3R)-3-hydroxyacyl-CoA. Very-long-chain (3R)-3-hydroxyacyl-CoA + NADP+ <=> Very-long-chain 3-oxoacyl-CoA + NADPH + H+ (R10826, EC 1.1.1.330). Catalysed by 17beta-estradiol 17-dehydrogenase / very-long-chain 3-oxoacyl-CoA reductase: HSD17B12 (108785839), 108794729, 108800692.
- Very-long-chain (3R)-3-hydroxyacyl-CoA => Very-long-chain trans-2,3-dehydroacyl-CoA. Very-long-chain (3R)-3-hydroxyacyl-CoA <=> Very-long-chain trans-2,3-dehydroacyl-CoA + H2O (R10827, EC 4.2.1.134). Catalysed by very-long-chain (3R)-3-hydroxyacyl-CoA dehydratase: HACD3 (108784091), HACD1 (108793268), HACD4 (108794436), HACD2 (108803722).
- Very-long-chain trans-2,3-dehydroacyl-CoA => Long-chain acyl-CoA. Very-long-chain acyl-CoA + NADP+ <=> Very-long-chain trans-2,3-dehydroacyl-CoA + NADPH + H+ (R10828, EC 1.3.1.93). Catalysed by very-long-chain enoyl-CoA reductase: 108789250, TECR (108797751).
- Long-chain acyl-CoA => Long-chain fatty acid. Long-chain acyl-CoA + H2O <=> Long-chain fatty acid + CoA (R09450, EC 3.1.2.2). Catalysed by acyl-coenzyme A thioesterase 1/2/4: 108792000; acyl-coenzyme A thioesterase THEM4: THEM4 (108797700); acyl-coenzyme A thioesterase 7: ACOT7; acyl-coenzyme A thioesterase MBLAC2: MBLAC2 (108789268).

The pathway described above: Fatty acid elongation - Nanorana parkeri (Xizang Plateau frog)
KEGG pathway npr00062
Class: Metabolism > Lipid metabolism

Modules complete in this genome:
- Fatty acid elongation in endoplasmic reticulum (M00415)
- Fatty acid elongation in mitochondria (M00085)
